# Porphyrin metabolism - Martes martes (European pine marten)
KEGG pathway mmaq00860
Organism: Martes martes (European pine marten)
Projected from a reference pathway through KEGG orthologs, so not all of it need apply to this organism.
Only part of this genome's gene assignments is listed here.
Class: Metabolism > Metabolism of cofactors and vitamins

## Reactions
L-Glutamate => L-Glutamyl-tRNA(Glu). tRNA(Glu) + L-Glutamate + ATP <=> L-Glutamyl-tRNA(Glu) + Diphosphate + AMP (R05578, EC 6.1.1.17). Catalysed by glutamyl-tRNA synthetase: EARS2 (308359811); bifunctional glutamyl/prolyl-tRNA synthetase: EPRS1 (308355655).
Porphobilinogen => Hydroxymethylbilane. 4 Porphobilinogen + H2O <=> Hydroxymethylbilane + 4 Ammonia (R00084, EC 2.5.1.61). Catalysed by hydroxymethylbilane synthase: HMBS (308350604).
Hydroxymethylbilane => Uroporphyrinogen III. Hydroxymethylbilane <=> Uroporphyrinogen III + H2O (R03165, EC 4.2.1.75). Catalysed by uroporphyrinogen-III synthase: UROS (308354958).
Uroporphyrinogen III => Coproporphyrinogen III. Uroporphyrinogen III <=> Coproporphyrinogen III + 4 CO2 (R03197, EC 4.1.1.37). Catalysed by uroporphyrinogen decarboxylase: UROD (308341333).
Cob(II)yrinate a,c diamide => Adenosyl cobyrinate a,c diamide. 2 ATP + 2 Cob(II)yrinate a,c diamide + [Reduced NADPH---hemoprotein reductase] <=> 2 Triphosphate + 2 Adenosyl cobyrinate a,c diamide + [Oxidized NADPH---hemoprotein reductase] (R12184, EC 2.5.1.17). Catalysed by cob(I)alamin adenosyltransferase: MMAB (308354388).
Cob(I)yrinate a,c diamide => Adenosyl cobyrinate a,c diamide. Cob(I)yrinate a,c diamide + ATP <=> Adenosyl cobyrinate a,c diamide + Triphosphate (R05220, EC 2.5.1.17). Catalysed by cob(I)alamin adenosyltransferase: MMAB.
Uroporphyrinogen I => Coproporphyrinogen I. Uroporphyrinogen I <=> Coproporphyrinogen I + 4 CO2 (R04972, EC 4.1.1.37). Catalysed by uroporphyrinogen decarboxylase: UROD.
Fe2+ => Fe3+. Oxygen + 4 Fe2+ + 4 H+ <=> 4 Fe3+ + 2 H2O (R00078, EC 1.16.3.1). Catalysed by ferritin heavy chain: FTH1 (308350618), LOC308351665 (308351665); ceruloplasmin: CP (308343410); ferritin, mitochondrial: FTMT (308343415); frataxin: FXN (308353023).
Biliverdin => Bilirubin. Bilirubin + NAD+ <=> Biliverdin + NADH + H+ (R02391, EC 1.3.1.24). Catalysed by biliverdin reductase: BLVRA (308352074).
Biliverdin => Bilirubin. Bilirubin + NADP+ <=> Biliverdin + NADPH + H+ (R02393, EC 1.3.1.24). Catalysed by biliverdin reductase: BLVRA.
Heme => Heme O. Heme + H2O + trans,trans-Farnesyl diphosphate <=> Heme O + Diphosphate (R07411, EC 2.5.1.141). Catalysed by heme o synthase: COX10 (308357787).
Cob(I)alamin => Cobamide coenzyme. ATP + Cob(I)alamin <=> Triphosphate + Cobamide coenzyme (R01492, EC 2.5.1.17). Catalysed by cob(I)alamin adenosyltransferase: MMAB.
Cobinamide => Adenosyl cobinamide. ATP + Cobinamide <=> Triphosphate + Adenosyl cobinamide (R07268, EC 2.5.1.17). Catalysed by cob(I)alamin adenosyltransferase: MMAB.

## Modules complete in this genome
Heme biosynthesis, animals and fungi, glycine => heme (M00868)
